ARRDC3: predicted functional interactions
Reactome functional interaction network. Organism: Homo sapiens.

ARRDC3 has a predicted functional interaction (classifier score) with KPNB1 (0.89), PDCD6IP (0.89), RABGEF1 (0.89).